Phosphatidylethanolamine biosynthesis in Mycobacterium liflandii 128FXT

Class: Phospholipid metabolism. Proteins placed by automatic annotation (unreviewed entries).

Sub-pathway: phosphatidylethanolamine from CDP-diacylglycerol
Step 2 of 2: phosphatidylserine decarboxylase (EC 4.1.1.65). Genes: psd (MULP_00757, L7V5W1)
  a 1,2-diacyl-sn-glycero-3-phospho-L-serine + H(+) = a 1,2-diacyl-sn-glycero-3-phosphoethanolamine + CO2 [RHEA:20828]
